1,2-propanediol degradation in Terrisporobacter othiniensis

Class: Polyol metabolism. Proteins placed by automatic annotation (unreviewed entries).

Member: phosphate propanoyltransferase (EC 2.3.1.222). Genes: QX51_08770 (A0A0B3VXI1), QX51_05995 (A0A0B3W5S2)
  propanoyl-CoA + phosphate = propanoyl phosphate + CoA [RHEA:28046]
